Pathway: Mucin type O-glycan biosynthesis - Eurypyga helias (sunbittern)
KEGG pathway ehs00512
Organism: Eurypyga helias (sunbittern) (Eukaryotes > Animals > Birds > other Neoaves)
Derived from the reference map by orthology, which does not show that the pathway is active here.
Class: Metabolism > Glycan biosynthesis and metabolism

[O-glycan biosynthesis, mucin type core (module M00056, partly present)]
1. [Protein]-L-serine + UDP-N-acetyl-D-galactosamine => Tn antigen. UDP-N-acetyl-D-galactosamine + [Protein]-L-serine <=> UDP + Tn antigen (R05907, EC 2.4.1.41). Catalysed by polypeptide N-acetylgalactosaminyltransferase: GALNT16 (104503520), GALNT15 (104505613), GALNT14 (104506318), GALNT12 (104508216), GALNT1 (104510182), GALNT7 (104511375), 104511392, GALNT3 (104512036), GALNT11 (104514292), GALNT2 (104516867).
2. Tn antigen => Thomsen-Friedenreich antigen. UDP-D-galactose + Tn antigen <=> UDP + Thomsen-Friedenreich antigen (R05908, EC 2.4.1.122). Catalysed by glycoprotein-N-acetylgalactosamine 3-beta-galactosyltransferase: C1GALT1 (104507916); C1GALT1-specific chaperone 1: C1GALT1C1 (104503002).
3. Thomsen-Friedenreich antigen => (Gal)1 (GalNAc)1 (GlcNAc)1 (Ser/Thr)1. UDP-N-acetyl-D-glucosamine + Thomsen-Friedenreich antigen <=> UDP + G00025 (R05912, EC 2.4.1.102). Catalysed by beta-1,3-galactosyl-O-glycosyl-glycoprotein beta-1,6-N-acetylglucosaminyltransferase: GCNT1 (104506716); N-acetylglucosaminyltransferase 3, mucin type: GCNT3 (104516231); beta-1,6-N-acetylglucosaminyltransferase 4: GCNT4 (104511979).
4. From the product of step 1: Tn antigen => (GalNAc)1 (GlcNAc)1 (Ser/Thr)1. Reaction R05909. No gene is listed for this step.
5. (GalNAc)1 (GlcNAc)1 (Ser/Thr)1 => (GalNAc)1 (GlcNAc)2 (Ser/Thr)1. UDP-N-acetyl-D-glucosamine + G00028 <=> UDP + G00029 (R05915, EC 2.4.1.148). Catalysed by N-acetylglucosaminyltransferase 3, mucin type: GCNT3.
6. From the product of step 1: Tn antigen => (GalNAc)1 (GlcNAc)1 (Ser/Thr)1. UDP-N-acetyl-D-glucosamine + Tn antigen <=> UDP + G00031 (R05910, EC 2.4.1.102). Catalysed by beta-1,3-galactosyl-O-glycosyl-glycoprotein beta-1,6-N-acetylglucosaminyltransferase: GCNT1.

[Further reactions]
* Tn antigen => Sialyl-Tn antigen. CMP-N-acetylneuraminate + Tn antigen <=> CMP + Sialyl-Tn antigen (R05911, EC 2.4.3.3). Catalysed by alpha-N-acetylgalactosaminide alpha-2,6-sialyltransferase (sialyltransferase 7A): ST6GALNAC1 (104509447).
* Thomsen-Friedenreich antigen => Sialyl T antigen. CMP-N-acetylneuraminate + Thomsen-Friedenreich antigen <=> CMP + Sialyl T antigen (R05913, EC 2.4.3.4). Catalysed by beta-galactoside alpha-2,3-sialyltransferase (sialyltransferase 4A): ST3GAL1 (104509491).
* Sialyl T antigen => (Gal)1 (GalNAc)1 (Neu5Ac)2 (Ser/Thr)1. CMP-N-acetylneuraminate + Sialyl T antigen <=> CMP + G00027 (R05914, EC 2.4.3.3, 2.4.3.7). Catalysed by N-acetylgalactosaminide alpha-2,6-sialyltransferase (sialyltransferase 7C): ST6GALNAC3 (104514210); alpha-N-acetylgalactosaminide alpha-2,6-sialyltransferase (sialyltransferase 7A): ST6GALNAC1; alpha-N-acetylgalactosaminide alpha-2,6-sialyltransferase (sialyltransferase 7B): ST6GALNAC2 (104513836).
* Thomsen-Friedenreich antigen => (Gal)1 (GalNAc)1 (Neu5Ac)1 (Ser/Thr)1. CMP-N-acetylneuraminate + Thomsen-Friedenreich antigen <=> CMP + G10794 (R12704, EC 2.4.3.3). Catalysed by alpha-N-acetylgalactosaminide alpha-2,6-sialyltransferase (sialyltransferase 7A): ST6GALNAC1; alpha-N-acetylgalactosaminide alpha-2,6-sialyltransferase (sialyltransferase 7B): ST6GALNAC2.
* (GalNAc)1 (GlcNAc)1 (Ser/Thr)1 => (Gal)1 (GalNAc)1 (GlcNAc)1 (Ser/Thr)1. UDP-D-galactose + G00031 <=> UDP + G00032 (R07628, EC 2.4.1.-). Catalysed by beta-1,4-galactosyltransferase 5: B4GALT5 (104516155).
